A KEGG organism pathway
Organism: Clostridium chauvoei (Prokaryotes > Bacteria > Clostridia > Clostridium)
Derived from the reference map by orthology, which does not show that the pathway is active here.

Reaction sequence 1
1) D-Fructose 6-phosphate + D-Glyceraldehyde 3-phosphate <=> D-Erythrose 4-phosphate + D-Xylulose 5-phosphate (R01067, EC 2.2.1.1). Catalysed by transketolase: BTM20_02825, BTM20_02830, BTM20_01945, BTM20_01950.
2) D-Erythrose 4-phosphate + D-Fructose 6-phosphate <=> Sedoheptulose 7-phosphate + D-Glyceraldehyde 3-phosphate. Sedoheptulose 7-phosphate + D-Glyceraldehyde 3-phosphate <=> D-Erythrose 4-phosphate + D-Fructose 6-phosphate (R08575, EC 2.2.1.2). Catalysed by transaldolase: BTM20_02835, BTM20_03210.
3) Sedoheptulose 7-phosphate + D-Glyceraldehyde 3-phosphate <=> D-Ribose 5-phosphate + D-Xylulose 5-phosphate (R01641, EC 2.2.1.1). Catalysed by transketolase: BTM20_02825, BTM20_02830, BTM20_01945, BTM20_01950.
4) D-Xylulose 5-phosphate <=> D-Ribulose 5-phosphate. D-Ribulose 5-phosphate <=> D-Xylulose 5-phosphate (R01529, EC 5.1.3.1). Catalysed by ribulose-phosphate 3-epimerase: BTM20_06605.
5) D-Ribulose 5-phosphate <=> D-Ribose 5-phosphate. D-Ribose 5-phosphate <=> D-Ribulose 5-phosphate (R01056, EC 5.3.1.6). Catalysed by ribose 5-phosphate isomerase B: BTM20_12140.

Reaction sequence 2 (genes listed for only part of it)
1) beta-D-Glucose 6-phosphate => D-Glucono-1,5-lactone 6-phosphate. Reaction R02736 or R10907. No gene is listed for this step.
2) D-Glucono-1,5-lactone 6-phosphate => 6-Phospho-D-gluconate. Reaction R02035. No gene is listed for this step.
3) 6-Phospho-D-gluconate => D-Ribulose 5-phosphate. Reaction R01528 or R10221. No gene is listed for this step.
4) D-Ribulose 5-phosphate <=> D-Xylulose 5-phosphate. Reaction R01529 (BTM20_06605), as in step 4 of reaction sequence 1.
5) From the product of step 3: D-Ribulose 5-phosphate <=> D-Ribose 5-phosphate. Reaction R01056 (BTM20_12140), as in step 5 of reaction sequence 1.
6) D-Ribose 5-phosphate + D-Xylulose 5-phosphate <=> Sedoheptulose 7-phosphate + D-Glyceraldehyde 3-phosphate. Reaction R01641 (BTM20_02825, BTM20_02830, BTM20_01945, BTM20_01950), as in step 3 of reaction sequence 1.
7) Sedoheptulose 7-phosphate + D-Glyceraldehyde 3-phosphate <=> D-Erythrose 4-phosphate + D-Fructose 6-phosphate. Reaction R08575 (BTM20_02835, BTM20_03210), as in step 2 of reaction sequence 1.
8) D-Erythrose 4-phosphate + D-Xylulose 5-phosphate <=> D-Fructose 6-phosphate + D-Glyceraldehyde 3-phosphate. Reaction R01067 (BTM20_02825, BTM20_02830, BTM20_01945, BTM20_01950), as in step 1 of reaction sequence 1.
9) D-Fructose 6-phosphate <=> alpha-D-Glucose 6-phosphate. alpha-D-Glucose 6-phosphate <=> D-Fructose 6-phosphate (R13199, EC 5.3.1.9). Catalysed by glucose-6-phosphate isomerase: BTM20_12570.
10) alpha-D-Glucose 6-phosphate <=> beta-D-Glucose 6-phosphate (R02739, EC 5.3.1.9). Catalysed by glucose-6-phosphate isomerase: BTM20_12570.

Reaction sequence 3 (genes listed for only part of it)
1) D-Ribulose 5-phosphate + Formaldehyde <=> D-arabino-Hex-3-ulose 6-phosphate. Reaction R05338. No gene is listed for this step.
2) D-arabino-Hex-3-ulose 6-phosphate <=> D-Fructose 6-phosphate. Reaction R05339. No gene is listed for this step.
3) D-Fructose 6-phosphate => D-Fructose 1,6-bisphosphate. ATP + D-Fructose 6-phosphate <=> ADP + D-Fructose 1,6-bisphosphate (R00756, EC 2.7.1.11). Catalysed by 6-phosphofructokinase 1: BTM20_02115; ATP-dependent phosphofructokinase / diphosphate-dependent phosphofructokinase: BTM20_04755, BTM20_09110.
4) D-Fructose 1,6-bisphosphate <=> D-Glyceraldehyde 3-phosphate. D-Fructose 1,6-bisphosphate <=> Glycerone phosphate + D-Glyceraldehyde 3-phosphate (R01068, EC 4.1.2.13). Catalysed by fructose-bisphosphate aldolase, class II: BTM20_10865.

Further reactions
* 2-Dehydro-3-deoxy-6-phospho-D-gluconate <=> D-Glyceraldehyde 3-phosphate + Pyruvate (R05605, EC 4.1.2.14). Catalysed by 2-dehydro-3-deoxyphosphogluconate aldolase / (4S)-4-hydroxy-2-oxoglutarate aldolase: BTM20_11290.
* D-Ribose 5-phosphate <=> 5-Phospho-alpha-D-ribose 1-diphosphate. ATP + D-Ribose 5-phosphate <=> AMP + 5-Phospho-alpha-D-ribose 1-diphosphate (R01049, EC 2.7.6.1). Catalysed by ribose-phosphate pyrophosphokinase: BTM20_00695, BTM20_08380.
* 2-Dehydro-3-deoxy-D-gluconate => 2-Dehydro-3-deoxy-6-phospho-D-gluconate. ATP + 2-Dehydro-3-deoxy-D-gluconate <=> ADP + 2-Dehydro-3-deoxy-6-phospho-D-gluconate (R01541, EC 2.7.1.45). Catalysed by 2-dehydro-3-deoxygluconokinase: BTM20_11285.
* D-Glyceraldehyde 3-phosphate => 3-Phospho-D-glycerate. D-Glyceraldehyde 3-phosphate + NADP+ + H2O <=> 3-Phospho-D-glycerate + NADPH + H+ (R01058, EC 1.2.1.9). Catalysed by glyceraldehyde-3-phosphate dehydrogenase (NADP+): BTM20_01005.
* D-Fructose 6-phosphate <=> D-Fructose 1,6-bisphosphate. Diphosphate + D-Fructose 6-phosphate <=> Orthophosphate + D-Fructose 1,6-bisphosphate (R00764, EC 2.7.1.90). Catalysed by ATP-dependent phosphofructokinase / diphosphate-dependent phosphofructokinase: BTM20_04755, BTM20_09110.
* alpha-D-Glucose 6-phosphate <=> beta-D-Fructose 6-phosphate (R02740, EC 5.3.1.9). Catalysed by glucose-6-phosphate isomerase: BTM20_12570.
* D-Ribose <=> D-Ribose 5-phosphate. ATP + D-Ribose <=> ADP + D-Ribose 5-phosphate (R01051, EC 2.7.1.15). Catalysed by ribokinase: BTM20_04205.
* alpha-D-Ribose 1-phosphate <=> D-Ribose 5-phosphate (R01057, EC 5.4.2.2, 5.4.2.7). Catalysed by phosphoglucomutase: BTM20_08410; phosphopentomutase: BTM20_07920.
* 2-Deoxy-D-ribose 1-phosphate <=> 2-Deoxy-D-ribose 5-phosphate (R02749, EC 5.4.2.7). Catalysed by phosphopentomutase: BTM20_07920.
* 2-Deoxy-D-ribose 5-phosphate <=> D-Glyceraldehyde 3-phosphate. 2-Deoxy-D-ribose 5-phosphate <=> D-Glyceraldehyde 3-phosphate + Acetaldehyde (R01066, EC 4.1.2.4). Catalysed by deoxyribose-phosphate aldolase: BTM20_05245.
* Deoxyribose <=> 2-Deoxy-D-ribose 5-phosphate. 2-Deoxy-D-ribose 5-phosphate + ADP <=> Deoxyribose + ATP (R02750, EC 2.7.1.15). Catalysed by ribokinase: BTM20_04205.

The pathway described above: Pentose phosphate pathway - Clostridium chauvoei
KEGG pathway cchv00030
Class: Metabolism > Carbohydrate metabolism

Modules complete in this genome
* PRPP biosynthesis, ribose-5P => PRPP (M00005)
* Pentose phosphate pathway, non-oxidative phase, fructose-6P => ribose-5P (M00007)
